Organism: Micromonospora orduensis. Proteins placed by automatic annotation (unreviewed entries).

Sub-pathway: 1-deoxy-D-xylulose 5-phosphate from D-glyceraldehyde 3-phosphate and pyruvate
Step 1 of 1: 1-deoxy-D-xylulose-5-phosphate synthase (EC 2.2.1.7). Genes: dxs (FHG89_21470, A0A5C4QGQ0)
  D-glyceraldehyde 3-phosphate + pyruvate + H(+) = 1-deoxy-D-xylulose 5-phosphate + CO2 [RHEA:12605]

Pathway: 1-deoxy-D-xylulose 5-phosphate biosynthesis (metabolic intermediate biosynthesis) in Micromonospora orduensis.
